# IL17RB
Organism: Macaca mulatta

Ligands in cell-cell communication lists:
- IL17B: listed by ConnectomeDB2025; inferred from the human pair; PMID 10749887
- IL25: listed by ConnectomeDB2025; inferred from the human pair; PMID 11058597